Organism: Oryza sativa Japonica Group

Ligands in cell-cell communication lists:
1. ARF (ADP-ribosylation factor 2): listed by PlantPhoneDB; from orthologs
2. C7IXQ3: listed by PlantPhoneDB; from orthologs
3. C7J9G0: listed by PlantPhoneDB; from orthologs
4. C7J9K5: listed by PlantPhoneDB; from orthologs
5. GPA1 (Guanine nucleotide-binding protein alpha-1 subunit): listed by PlantPhoneDB; from orthologs
6. GSTF1 (Probable glutathione S-transferase GSTF1): listed by PlantPhoneDB; from orthologs
7. GSTF2 (Probable glutathione S-transferase GSTF2): listed by PlantPhoneDB; from orthologs
8. HSP81-1 (Heat shock protein 81-1): listed by PlantPhoneDB; from orthologs
9. HSP81-2 (Heat shock protein 81-2): listed by PlantPhoneDB; from orthologs
10. HSP81-3 (Heat shock protein 81-3): listed by PlantPhoneDB; from orthologs
11. Os01g0110800: listed by PlantPhoneDB; from orthologs
12. Os01g0158600: listed by PlantPhoneDB; from orthologs
13. Os01g0160200: listed by PlantPhoneDB; from orthologs
14. Os01g0163000: listed by PlantPhoneDB; from orthologs
15. Os01g0265100: listed by PlantPhoneDB; from orthologs
16. Os01g0369700: listed by PlantPhoneDB; from orthologs
17. Os01g0370200: listed by PlantPhoneDB; from orthologs
18. Os01g0371500: listed by PlantPhoneDB; from orthologs
19. Os01g0372400: listed by PlantPhoneDB; from orthologs
20. Os01g0374000: listed by PlantPhoneDB; from orthologs
21. Os01g0729400: listed by PlantPhoneDB; from orthologs
22. Os01g0801500: listed by PlantPhoneDB; from orthologs
23. Os01g0813400 (ADP-ribosylation factor 1): listed by PlantPhoneDB; from orthologs
24. Os02g0153200: listed by PlantPhoneDB; from orthologs
25. Os02g0153400: listed by PlantPhoneDB; from orthologs
26. Os02g0153700: listed by PlantPhoneDB; from orthologs
27. Os02g0153900: listed by PlantPhoneDB; from orthologs
28. Os02g0154200: listed by PlantPhoneDB; from orthologs
29. Os03g0135300: listed by PlantPhoneDB; from orthologs
30. Os04g0349700: listed by PlantPhoneDB; from orthologs
31. Os04g0480500: listed by PlantPhoneDB; from orthologs
32. Os04g0649900: listed by PlantPhoneDB; from orthologs
33. Os05g0104200: listed by PlantPhoneDB; from orthologs
34. Os05g0104700: listed by PlantPhoneDB; from orthologs
35. Os05g0495900: listed by PlantPhoneDB; from orthologs
36. Os06g0687600: listed by PlantPhoneDB; from orthologs
37. Os06g0716700: listed by PlantPhoneDB; from orthologs
38. Os08g0425700: listed by PlantPhoneDB; from orthologs
39. Os08g0505900: listed by PlantPhoneDB; from orthologs
40. Os09g0394900: listed by PlantPhoneDB; from orthologs
41. Os09g0482200: listed by PlantPhoneDB; from orthologs
42. Os12g0211500: listed by PlantPhoneDB; from orthologs
43. Os12g0222900: listed by PlantPhoneDB; from orthologs
44. Q0D9G9: listed by PlantPhoneDB; from orthologs
45. Q0DLF8: listed by PlantPhoneDB; from orthologs
46. Q0E3R7: listed by PlantPhoneDB; from orthologs
47. Q0JQH1: listed by PlantPhoneDB; from orthologs
48. Q0JQY4: listed by PlantPhoneDB; from orthologs
49. Q2QVT8: listed by PlantPhoneDB; from orthologs
50. Q5VR20: listed by PlantPhoneDB; from orthologs
51. Q5Z664: listed by PlantPhoneDB; from orthologs
52. Q5Z675: listed by PlantPhoneDB; from orthologs
53. Q5ZCM3: listed by PlantPhoneDB; from orthologs
54. Q5ZEK5: listed by PlantPhoneDB; from orthologs
55. Q653X6: listed by PlantPhoneDB; from orthologs
56. Q66RK3: listed by PlantPhoneDB; from orthologs
57. Q67IT1: listed by PlantPhoneDB; from orthologs
58. Q67IT6: listed by PlantPhoneDB; from orthologs
59. Q67IT8: listed by PlantPhoneDB; from orthologs
60. Q67IT9: listed by PlantPhoneDB; from orthologs
61. Q6ET42: listed by PlantPhoneDB; from orthologs
62. Q6H7T6: listed by PlantPhoneDB; from orthologs
63. Q6I5I5: listed by PlantPhoneDB; from orthologs
64. Q75K58: listed by PlantPhoneDB; from orthologs
65. Q75M20: listed by PlantPhoneDB; from orthologs
66. Q7XKS4: listed by PlantPhoneDB; from orthologs
67. Q8LJN7: listed by PlantPhoneDB; from orthologs
68. Q8S5X7: listed by PlantPhoneDB; from orthologs
69. Q9AS53: listed by PlantPhoneDB; from orthologs
70. Q9LGK8: listed by PlantPhoneDB; from orthologs
71. Q9LGL4: listed by PlantPhoneDB; from orthologs
72. Q9LGN1: listed by PlantPhoneDB; from orthologs
73. RPS27AA (Ubiquitin-ribosomal protein eS31z fusion protein): listed by PlantPhoneDB; from orthologs
74. RPS27AB (Ubiquitin-ribosomal protein eS31y fusion protein): listed by PlantPhoneDB; from orthologs
75. Ub-CEP52-1 (Ubiquitin-ribosomal protein eL40z fusion protein): listed by PlantPhoneDB; from orthologs
76. Ub-CEP52-2 (Ubiquitin-ribosomal protein eL40y fusion protein): listed by PlantPhoneDB; from orthologs

Receptor: Os02g0111600